FAD biosynthesis in Rhizobium rosettiformans

Class: Cofactor biosynthesis. Proteins placed by automatic annotation (unreviewed entries).

Sub-pathway: FAD from FMN
Step 1 of 1: FAD synthase (EC 2.7.7.2); riboflavin kinase (EC 2.7.1.26). Genes: HNR26_000717 (A0A7W8MBZ9)
  FMN + ATP + H(+) = FAD + diphosphate [RHEA:17237]
  riboflavin + ATP = FMN + ADP + H(+) [RHEA:14357]
